Organism: Sorghum bicolor
Source: MapMan bin assignment (PLAZA 5.0)

Genes assigned to this bin (26):
LOC110433154, LOC8054275, LOC8055904, LOC8057997, LOC8058190, LOC8059277, LOC8061533, LOC8061588, LOC8061785, LOC8065768, LOC8066438, LOC8067142, LOC8067144, LOC8068000, LOC8068429, LOC8069056, LOC8071608, LOC8072095, LOC8073430, LOC8074461, LOC8074831, LOC8076917, LOC8083035, LOC8084526, LOC8084559,
Sobic.005G018300

MapMan bin: Enzyme classification > EC_3 hydrolases > EC_3.6 hydrolase acting on acid anhydride
Identifier: 50.3.6
Parent bin: Enzyme classification > EC_3 hydrolases
